A KEGG organism pathway
Organism: Capra hircus (goat) (Eukaryotes > Animals > Mammals > Artiodactyla)
Genes are placed on KEGG's reference pathway by orthology. The organism may not use every step.

Genes
* MCM5 (102169080): DNA replication licensing factor MCM5 [K02209; EC 5.6.2.3]
* MCM7 (102186264): DNA replication licensing factor MCM7 isoform X2 [K02210; EC 5.6.2.3]
* MCM4 (102175140): LOW QUALITY PROTEIN: DNA replication licensing factor MCM4 [K02212; EC 5.6.2.3]
* POLA1 (102179928): DNA polymerase alpha catalytic subunit [K02320; EC 2.7.7.7]
* POLA2 (102190491): DNA polymerase alpha subunit B isoform X2 [K02321]
* POLE (102174589): DNA polymerase epsilon catalytic subunit A [K02324; EC 2.7.7.7]
* POLE2 (102182412): DNA polymerase epsilon subunit 2 isoform X1 [K02325; EC 2.7.7.7]
* POLE3 (102173090): DNA polymerase epsilon subunit 3 [K02326; EC 2.7.7.7]
* POLD1 (102189063): DNA polymerase delta catalytic subunit [K02327; EC 2.7.7.7]
* POLD2 (102185977): DNA polymerase delta subunit 2 [K02328]
* MCM2 (102173380): DNA replication licensing factor MCM2 [K02540; EC 5.6.2.3]
* MCM3 (102171390): DNA replication licensing factor MCM3 [K02541; EC 5.6.2.3]
* MCM6 (102173134): DNA replication licensing factor MCM6 [K02542; EC 5.6.2.3]
* PRIM1 (102185537): DNA primase small subunit [K02684; EC 2.7.7.102]
* PRIM2 (102181079): DNA primase large subunit [K02685]
* SSBP1 (102176939): single-stranded DNA-binding protein, mitochondrial [K03111]
* RNASEH1 (102181037): ribonuclease H1 [K03469; EC 3.1.26.4]
* POLD3 (102186980): DNA polymerase delta subunit 3 [K03504]
* POLD4 (102182284): DNA polymerase delta subunit 4 [K03505]
* POLE4 (102191340): DNA polymerase epsilon subunit 4 [K03506; EC 2.7.7.7]
* FEN1 (102177963): flap endonuclease 1 [K04799; EC 3.1.-.-]
* PCNA (102172276): proliferating cell nuclear antigen [K04802]
* RPA1 (102176822): replication protein A 70 kDa DNA-binding subunit [K07466]
* RPA2 (102184207): replication protein A 32 kDa subunit [K10739]
* RPA3 (102170292): replication protein A 14 kDa subunit [K10740]
* RPA4 (102191217): LOW QUALITY PROTEIN: replication protein A 30 kDa subunit [K10741]
* DNA2 (102185810): DNA replication ATP-dependent helicase/nuclease DNA2 [K10742; EC 5.6.2.3, 3.1.-.-]
* RNASEH2A (100860936): ribonuclease H2 subunit A [K10743; EC 3.1.26.4]
* RNASEH2B (100860753): ribonuclease H2 subunit B [K10744]
* RNASEH2C (102170032): ribonuclease H2 subunit C isoform X1 [K10745]
* LIG1 (102174153): DNA ligase 1 isoform X1 [K10747; EC 6.5.1.1, 6.5.1.6, 6.5.1.7]
* RFC1 (102170128): replication factor C subunit 1 isoform X1 [K10754]
* RFC4 (102174340): replication factor C subunit 4 [K10755]
* RFC2 (102177120): replication factor C subunit 2 [K10755]
* RFC3 (102179393): replication factor C subunit 3 [K10756]
* RFC5 (102184930): replication factor C subunit 5 isoform X1 [K10756]

This pathway is DNA replication - Capra hircus (goat).
KEGG pathway chx03030
Class: Genetic Information Processing > Replication and repair

A complex network of interacting proteins and enzymes is required for DNA replication. Generally, DNA replication follows a multistep enzymatic pathway. At the DNA replication fork, a DNA helicase (DnaB or MCM complex) precedes the DNA synthetic machinery and unwinds the duplex parental DNA in cooperation with the SSB or RPA. On the leading strand, replication occurs continuously in a 5 to 3 direction, whereas on the lagging strand, DNA replication occurs discontinuously by synthesis and joining of short Okazaki fragments. In prokaryotes, the leading strand replication apparatus consists of a DNA polymerase (pol III core), a sliding clamp (beta), and a clamp loader (gamma delta complex). The DNA primase (DnaG) is needed to form RNA primers. Normally, during replication of the lagging-strand DNA template, an RNA primer is removed either by an RNase H or by the 5 to 3 exonuclease activity of DNA pol I, and the DNA ligase joins the Okazaki fragments. In eukaryotes, three DNA polymerases (alpha, delta, and epsilon) have been identified. DNA primase forms a permanent complex with DNA polymerase alpha. PCNA and RFC function as a clamp and a clamp loader. FEN 1 and RNase H1 remove the RNA from the Okazaki fragments and DNA ligase I joins the DNA.
